Organism: Chara braunii
Source: MapMan bin assignment (PLAZA 5.0)

Genes assigned to this bin (1):
- CBR_g26392

MapMan bin: Carbohydrate metabolism > nucleotide sugar biosynthesis > GDP-D-mannose biosynthesis > GDP-D-mannose pyrophosphorylase (VTC1)
Identifier: 3.13.1.1
Parent bin: Carbohydrate metabolism > nucleotide sugar biosynthesis > GDP-D-mannose biosynthesis
